Pyrroloquinoline quinone biosynthesis in Streptomyces alboflavus

Class: Cofactor biosynthesis. Proteins placed by automatic annotation (unreviewed entries).

Member: pyrroloquinoline-quinone synthase (EC 1.3.3.11). Genes: pqqC (SMD44_07098, A0A1Z1WME5)
  6-(2-amino-2-carboxyethyl)-7,8-dioxo-1,2,3,4,7,8-hexahydroquinoline-2,4-dicarboxylate + 3 O2 = pyrroloquinoline quinone + 2 H2O2 + 2 H2O + H(+) [RHEA:10692]
Member: PqqA peptide cyclase (EC 1.21.98.4). Genes: pqqE (SMD44_07100, A0A1Z1WMK8)
  [PQQ precursor protein] + S-adenosyl-L-methionine = E-Y cross-linked-[PQQ precursor protein] + 5'-deoxyadenosine + L-methionine + H(+) [RHEA:56836]
Other members. Genes: SMD44_07096 (A0A1Z1WME4), pqqB (SMD44_07097, A0A1Z1WME6), pqqD (SMD44_07099, A0A1Z1WMJ6)
